N-acetylneuraminate metabolism in Branchiostoma belcheri

Class: Amino-sugar metabolism. Proteins placed by automatic annotation (unreviewed entries).

Member: N-acylneuraminate cytidylyltransferase (EC 2.7.7.43). Genes: LOC109463567 (A0A6P4XV44), LOC109463577 (A0A6P4XV63), LOC109471775 (A0A6P4YQM3), LOC109484392 (A0A6P4ZPT8)
  an N-acylneuraminate + CTP = a CMP-N-acyl-beta-neuraminate + diphosphate [RHEA:11344]
Member: CMP-N-acetylneuraminate monooxygenase (EC 1.14.18.2). Genes: LOC109470655 (A0A6P4YLF2), LOC109477656 (A0A6P4YYY8), LOC109473073 (A0A6P4Z3M3), LOC109481041 (A0A6P4ZYI2), LOC109487371 (A0A6P5AL11)
  CMP-N-acetyl-beta-neuraminate + 2 Fe(II)-[cytochrome b5] + O2 + 2 H(+) = CMP-N-glycoloyl-beta-neuraminate + 2 Fe(III)-[cytochrome b5] + H2O [RHEA:16145]
